IMP biosynthesis via salvage pathway in Geomonas limicola

Class: Purine metabolism. Proteins placed by automatic annotation (unreviewed entries).

Sub-pathway: IMP from hypoxanthine
Step 1 of 1: hypoxanthine phosphoribosyltransferase (EC 2.4.2.8). Genes: hpt (GMLC_00780, A0A6V8N5C3)
  IMP + diphosphate = hypoxanthine + 5-phospho-alpha-D-ribose 1-diphosphate [RHEA:17973]
  GMP + diphosphate = guanine + 5-phospho-alpha-D-ribose 1-diphosphate [RHEA:25424]
